Cep128
Organism: Rattus norvegicus (translated from human by orthology)
Identifier: A0A8I6A8E4

Regulation collected from pathway and interaction resources:
- A6J4J4 acts on Cep128 [SPIKE; PMID 17525332]
- E2f4 regulates transcription of Cep128 [HTRIdb; PMID 17531812]
- Foxp3 regulates transcription of Cep128 [HTRIdb; PMID 20554955]